Riboflavin metabolism in Citrobacter werkmanii
Subsystem of 67827.25 (emmamglass/ProbioticsAndWomensHealth), a genome-scale metabolic model of Citrobacter werkmanii. It holds 10 reactions and 16 genes.
The model file names no subsystems; reactions are grouped by the subsystem or pathway that their identifiers have in BiGG, VMH, KEGG or MetaCyc, so a group may be only a fragment of its pathway.
The model names genes by KEGG entries, such as arn:CGK93_10245. These are probably homologs, not this organism's own genes.

reaction | equation | compartment | EC | gene rule | PMID
GTP 7,8-8,9-dihydrolase (diphosphate-forming) | GTP + 3 H2O -> PPi + Formate + 2,5-Diamino-6-(5'-phosphoribosylamino)-4-pyrimidineone + 3 H+ | cytosol | 3.5.4.25 | arn:CGK93_10245 or cfd:CFNIH1_18850 | -
2,5-Diamino-6-hydroxy-4-(5-phosphoribosylamino)-pyrimidine 2-aminohydrolase | H2O + H+ + 2,5-Diamino-6-(5'-phosphoribosylamino)-4-pyrimidineone -> 5-Amino-6--5-phosphoribosylaminouracil + NH3 | cytosol | 3.5.4.26 | cfd:CFNIH1_12165 | -
5-Amino-6-(5-Phosphoribitylamino)Uracil:Nadp+ 1'-Oxidoreductase | NADP + 5-Amino-6--5-phosphoribitylaminouracil <-> NADPH + H+ + 5-Amino-6--5-phosphoribosylaminouracil | cytosol | 1.1.1.193 | cfd:CFNIH1_12165 | -
5-amino-6-(5-phosphoribitylamino)uracil phosphatase | 5-Amino-6--5-phosphoribitylaminouracil + H2O -> 4--1-D-Ribitylamino-5-aminouracil + Phosphate | cytosol | 3.1.3.-, 3.1.3.104 | bag:Bcoa_0368 or bco:Bcell_4192 or cml:BN424_1506 or blh:BaLi_c05170 or cie:AN232_03955 or cie:AN232_22095 or erm:EYR00_04730 | -
5-amino-6-(D-ribitylamino)uracil butanedionetransferase | 3-4-dihydroxy-2-butanone4-phosphate + 4--1-D-Ribitylamino-5-aminouracil -> 6-7-Dimethyl-8--1-D-ribityllumazine + 2 H2O + Phosphate + H+ | cytosol | 2.5.1.78 | cfd:CFNIH1_12170 | -
6,7-Dimethyl-8-(1-D-ribityl)lumazine:6,7-dimethyl-8-(1-D-ribityl) | H+ + 2 6-7-Dimethyl-8--1-D-ribityllumazine -> Riboflavin + 4--1-D-Ribitylamino-5-aminouracil | cytosol | 2.5.1.9 | cfd:CFNIH1_17135 | -
ATP:riboflavin 5'-phosphotransferase | Riboflavin + ATP <-> ADP + FMN | cytosol | 2.7.1.26 | sbr:SY1_23010 or cfd:CFNIH1_09825 | -
ATP:FMN adenylyltransferase | ATP + FMN -> PPi + FAD | cytosol | 2.7.7.2 | sbr:SY1_23010 or cfd:CFNIH1_09825 | -
Fmn Hydrolase | H2O + FMN -> Phosphate + H+ + Riboflavin | cytosol | 3.1.3.-, 3.1.3.102, 3.1.3.2 | cfd:CFNIH1_07940 or cie:AN232_03955 or cie:AN232_22095 or erm:EYR00_04730 | -
3,4-Dihydroxy-2-butanone 4-phosphate synthase | D-Ribulose5-phosphate -> Formate + H+ + 3-4-dihydroxy-2-butanone4-phosphate | cytosol | 4.1.99.12 | cfd:CFNIH1_02445 | -

Genes: arn:CGK93_10245, cfd:CFNIH1_18850, bag:Bcoa_0368, bco:Bcell_4192, cml:BN424_1506, blh:BaLi_c05170, cie:AN232_03955, cie:AN232_22095, erm:EYR00_04730, cfd:CFNIH1_12170, cfd:CFNIH1_12165, sbr:SY1_23010, cfd:CFNIH1_09825, cfd:CFNIH1_17135, cfd:CFNIH1_02445, cfd:CFNIH1_07940